# Pyruvate metabolism - Ancylobacter pratisalsi
KEGG pathway apra00620
Organism: Ancylobacter pratisalsi (Prokaryotes > Bacteria > Alphaproteobacteria > Ancylobacter)
Projected from a reference pathway through KEGG orthologs, so not all of it need apply to this organism.
Class: Metabolism > Carbohydrate metabolism

Pyruvate oxidation, pyruvate => acetyl-CoA (module M00307, complete in this genome):
(1) Pyruvate + Thiamin diphosphate => 2-(alpha-Hydroxyethyl)thiamine diphosphate. Pyruvate + Thiamin diphosphate <=> 2-(alpha-Hydroxyethyl)thiamine diphosphate + CO2 (R00014, EC 1.2.4.1). Catalysed by pyruvate dehydrogenase E1 component subunit alpha: pdhA (G3A50_19845); pyruvate dehydrogenase E1 component subunit beta: G3A50_19855; pyruvate dehydrogenase E1 component: G3A50_06950.
(2) 2-(alpha-Hydroxyethyl)thiamine diphosphate + Enzyme N6-(lipoyl)lysine <=> [Dihydrolipoyllysine-residue acetyltransferase] S-acetyldihydrolipoyllysine + Thiamin diphosphate (R03270, EC 1.2.4.1). Catalysed by pyruvate dehydrogenase E1 component subunit alpha: pdhA; pyruvate dehydrogenase E1 component subunit beta: G3A50_19855; pyruvate dehydrogenase E1 component: G3A50_06950.
(3) [Dihydrolipoyllysine-residue acetyltransferase] S-acetyldihydrolipoyllysine <=> Acetyl-CoA + Enzyme N6-(dihydrolipoyl)lysine. Acetyl-CoA + Enzyme N6-(dihydrolipoyl)lysine <=> CoA + [Dihydrolipoyllysine-residue acetyltransferase] S-acetyldihydrolipoyllysine (R02569, EC 2.3.1.12). Catalysed by pyruvate dehydrogenase E2 component (dihydrolipoyllysine-residue acetyltransferase): G3A50_19860.
* Alternative to steps 1-3: Pyruvate => Acetyl-CoA. Pyruvate + CoA + NAD+ <=> Acetyl-CoA + CO2 + NADH + H+ (R00209, EC 1.2.1.104). Catalysed by pyruvate dehydrogenase E1 component subunit alpha: pdhA; pyruvate dehydrogenase E1 component subunit beta: G3A50_19855; pyruvate dehydrogenase E1 component: G3A50_06950; dihydrolipoyl dehydrogenase: G3A50_15000, lpdA (G3A50_19865); pyruvate dehydrogenase E2 component (dihydrolipoyllysine-residue acetyltransferase): G3A50_19860.
(4) Enzyme N6-(dihydrolipoyl)lysine <=> Enzyme N6-(lipoyl)lysine. Enzyme N6-(dihydrolipoyl)lysine + NAD+ <=> Enzyme N6-(lipoyl)lysine + NADH + H+ (R07618, EC 1.8.1.4). Catalysed by dihydrolipoyl dehydrogenase: G3A50_15000, lpdA.

Phosphate acetyltransferase-acetate kinase pathway, acetyl-CoA => acetate (module M00579, complete in this genome):
(1) Acetyl-CoA <=> Acetyl phosphate. Acetyl-CoA + Orthophosphate <=> CoA + Acetyl phosphate (R00230, EC 2.3.1.8). Catalysed by phosphate acetyltransferase: G3A50_18440.
(2) Acetyl phosphate <=> Acetate. ATP + Acetate <=> ADP + Acetyl phosphate (R00315, EC 2.7.2.1). Catalysed by acetate kinase: G3A50_18435.

CAM (Crassulacean acid metabolism), dark (module M00168, complete in this genome):
(1) Phosphoenolpyruvate + CO2 => Oxaloacetate. Orthophosphate + Oxaloacetate <=> H2O + Phosphoenolpyruvate + CO2 (R00345, EC 4.1.1.31). Catalysed by phosphoenolpyruvate carboxylase: ppc (G3A50_02715).
(2) Oxaloacetate <=> (S)-Malate. (S)-Malate + NAD+ <=> Oxaloacetate + NADH + H+ (R00342, EC 1.1.1.37). Catalysed by malate dehydrogenase: mdh (G3A50_15025).

CAM (Crassulacean acid metabolism), light (module M00169, complete in this genome):
(1) (S)-Malate <=> Pyruvate + CO2. (S)-Malate + NADP+ <=> Pyruvate + CO2 + NADPH + H+ (R00216, EC 1.1.1.40). Catalysed by malate dehydrogenase (oxaloacetate-decarboxylating)(NADP+): G3A50_01340.
(2) Pyruvate <=> Phosphoenolpyruvate. ATP + Pyruvate + Orthophosphate <=> AMP + Phosphoenolpyruvate + Diphosphate (R00206, EC 2.7.9.1). Catalysed by pyruvate, orthophosphate dikinase: G3A50_08920.

Further reactions:
* Phosphoenolpyruvate => Pyruvate. ATP + Pyruvate <=> ADP + Phosphoenolpyruvate (R00200, EC 2.7.1.40). Catalysed by pyruvate kinase: pyk (G3A50_06925).
* Acetyl phosphate => Acetate. Acetyl phosphate + H2O <=> Acetate + Orthophosphate (R00317, EC 3.6.1.7). Catalysed by acylphosphatase: G3A50_00455.
* Acetate <=> Acetyl adenylate. ATP + Acetate <=> Diphosphate + Acetyl adenylate (R00316, EC 6.2.1.1). Catalysed by acetyl-CoA synthetase: acs (G3A50_05750).
* Acetyl adenylate <=> Acetyl-CoA. Acetyl adenylate + CoA <=> AMP + Acetyl-CoA (R00236, EC 6.2.1.1). Catalysed by acetyl-CoA synthetase: acs.
* Acetyl-CoA => Acetoacetyl-CoA. 2 Acetyl-CoA <=> CoA + Acetoacetyl-CoA (R00238, EC 2.3.1.9). Catalysed by acetyl-CoA C-acetyltransferase: G3A50_05460.
* Acetyl-CoA => (S)-Malate. (S)-Malate + CoA <=> Acetyl-CoA + H2O + Glyoxylate (R00472, EC 2.3.3.9). Catalysed by malate synthase: G3A50_16680.
* Pyruvate => Oxaloacetate. ATP + Pyruvate + HCO3- <=> ADP + Orthophosphate + Oxaloacetate (R00344, EC 6.4.1.1). Catalysed by pyruvate carboxylase: pyc (G3A50_06920).
* Pyruvate => Acetate. Pyruvate + Ubiquinone + H2O <=> Acetate + Ubiquinol + CO2 (R03145, EC 1.2.5.1). Catalysed by pyruvate dehydrogenase (quinone): poxB (G3A50_00035).
* Acetyl-CoA => Malonyl-CoA. ATP + Acetyl-CoA + HCO3- <=> ADP + Orthophosphate + Malonyl-CoA (R00742, EC 6.4.1.2). Catalysed by acetyl-CoA carboxylase, biotin carboxylase subunit: accC (G3A50_01290); acetyl-CoA carboxylase carboxyl transferase subunit alpha: G3A50_05665; acetyl-CoA carboxylase carboxyl transferase subunit beta: G3A50_09500; acetyl-CoA carboxylase biotin carboxyl carrier protein: accB (G3A50_01285).
* Acetyl-CoA => alpha-Isopropylmalate. alpha-Isopropylmalate + CoA <=> Acetyl-CoA + 3-Methyl-2-oxobutanoic acid + H2O (R01213, EC 2.3.3.13). Catalysed by 2-isopropylmalate synthase: G3A50_17950.
* (R)-Lactate => Pyruvate. (R)-Lactate + 2 Ferricytochrome c <=> Pyruvate + 2 Ferrocytochrome c + 2 H+ (R00197, EC 1.1.2.4). Catalysed by D-lactate dehydrogenase (cytochrome): G3A50_06725.
* Oxaloacetate <=> Phosphoenolpyruvate. ATP + Oxaloacetate <=> ADP + Phosphoenolpyruvate + CO2 (R00341, EC 4.1.1.49). Catalysed by phosphoenolpyruvate carboxykinase (ATP): G3A50_11975.
* Phosphoenolpyruvate => Pyruvate. Nucleoside triphosphate + Pyruvate <=> NDP + Phosphoenolpyruvate (R02320, EC 2.7.1.40). Catalysed by pyruvate kinase: pyk.
* (S)-Malate <=> Fumarate. (S)-Malate <=> Fumarate + H2O (R01082, EC 4.2.1.2). Catalysed by fumarate hydratase, class II: fumC (G3A50_06625).
* Ethanol <=> Acetaldehyde. Ethanol + NADP+ <=> Acetaldehyde + NADPH + H+ (R00746, EC 1.1.1.2). Catalysed by alcohol dehydrogenase (NADP+): G3A50_12450, G3A50_14125.
* Acetaldehyde <=> Acetate. Acetaldehyde + NAD+ + H2O <=> Acetate + NADH + H+ (R00710, EC 1.2.1.3). Catalysed by aldehyde dehydrogenase (NAD+): G3A50_13020, G3A50_21190.
* Acetaldehyde <=> Acetate. Acetaldehyde + NADP+ + H2O <=> Acetate + NADPH + H+ (R00711, EC 1.2.1.-). Catalysed by aldehyde dehydrogenase: G3A50_02600.
* Ethanol <=> Acetaldehyde. Ethanol + NAD+ <=> Acetaldehyde + NADH + H+ (R00754, EC 1.1.1.1). Catalysed by S-(hydroxymethyl)glutathione dehydrogenase / alcohol dehydrogenase: G3A50_03980, G3A50_08350; alcohol dehydrogenase, propanol-preferring: adhP (G3A50_07080), G3A50_07085.
* (R)-S-Lactoylglutathione => (R)-Lactate. (R)-S-Lactoylglutathione + H2O <=> Glutathione + (R)-Lactate (R01736, EC 3.1.2.6). Catalysed by hydroxyacylglutathione hydrolase: gloB (G3A50_05440), G3A50_17870.
* (R)-S-Lactoylglutathione <=> Methylglyoxal. (R)-S-Lactoylglutathione <=> Glutathione + Methylglyoxal (R02530, EC 4.4.1.5). Catalysed by lactoylglutathione lyase: G3A50_05515, gloA (G3A50_21070).
* Ethanol <=> Acetaldehyde. Ethanol + 2 Ferricytochrome cL <=> Acetaldehyde + 2 Ferrocytochrome cL + 2 H+ (R09127, EC 1.1.2.7). Catalysed by methanol dehydrogenase (cytochrome c) subunit 1: G3A50_20130; methanol dehydrogenase (cytochrome c) subunit 2: G3A50_20145.

Other genes on the map:
* G3A50_07290: alpha-hydroxy-acid oxidizing protein [K29125; EC 1.1.5.15]
* G3A50_10755: alpha-hydroxy-acid oxidizing protein [K29125; EC 1.1.5.15]
* G3A50_16235: alpha-hydroxy-acid oxidizing protein [K29125; EC 1.1.5.15]
* G3A50_05015: glyoxylate/hydroxypyruvate reductase
* G3A50_15700: glyoxylate/hydroxypyruvate reductase
* G3A50_09910: fumarylacetoacetate hydrolase family protein [K29029; EC 5.3.2.2]

Modules complete in this genome:
* Phosphate acetyltransferase-acetate kinase pathway, acetyl-CoA => acetate (M00579)
* CAM (Crassulacean acid metabolism), dark (M00168)
* Pyruvate oxidation, pyruvate => acetyl-CoA (M00307)
* CAM (Crassulacean acid metabolism), light (M00169)
